Iron-sulfur cluster biosynthesis in Luminiphilus syltensis NOR5-1B

Class: Cofactor biosynthesis. Proteins placed by automatic annotation (unreviewed entries).

Member: cysteine desulfurase (EC 2.8.1.7). Genes: iscS (NOR51B_1562, B8KXH0)
  (sulfur carrier)-H + L-cysteine = (sulfur carrier)-SH + L-alanine [RHEA:43892]
